Phosphatidylethanolamine biosynthesis in Streptomyces acidicola

Class: Phospholipid metabolism. Proteins placed by automatic annotation (unreviewed entries).

Sub-pathway: phosphatidylethanolamine from CDP-diacylglycerol
Step 2 of 2: phosphatidylserine decarboxylase (EC 4.1.1.65). Genes: psd (FPZ41_30100, A0A5N8X0Q4)
  a 1,2-diacyl-sn-glycero-3-phospho-L-serine + H(+) = a 1,2-diacyl-sn-glycero-3-phosphoethanolamine + CO2 [RHEA:20828]
